EMBL GEMs Azoarcus olearius DQS4: Vitamins and Cofactor Biosynthesis
Organism: Azoarcus olearius DQS4
6 reactions and 4 genes.
The model file names no subsystems; reactions are grouped by the subsystem or pathway that their identifiers have in BiGG, VMH, KEGG or MetaCyc, so a group may be only a fragment of its pathway.

reaction | equation | compartment | EC | gene rule | PMID
Acyl Carrier Protein Synthase | CoA + H2O → 2 H+ + Pantetheine 4'-phosphate + Adenosine 3',5'-bisphosphate | cytosol | 3.6.1.- | WP_084018780.1 | -
Hydroxymethylpyrimidine kinase (CTP) | 4-Amino-5-hydroxymethyl-2-methylpyrimidine + CTP → 4-Amino-2-methyl-5-phosphomethylpyrimidine + CDP + H+ | cytosol | - | WP_065341287.1 | -
Hydroxymethylpyrimidine kinase (UTP) | 4-Amino-5-hydroxymethyl-2-methylpyrimidine + UTP → 4-Amino-2-methyl-5-phosphomethylpyrimidine + H+ + UDP | cytosol | - | WP_065341287.1 | -
Hydroxymethylpyrimidine kinase (GTP) | 4-Amino-5-hydroxymethyl-2-methylpyrimidine + GTP → 4-Amino-2-methyl-5-phosphomethylpyrimidine + GDP + H+ | cytosol | - | WP_065341287.1 | -
2C-methyl-D-erythritol 2,4 cyclodiphosphate dehydratase | 2-C-methyl-D-erythritol 2,4-cyclodiphosphate + H+ + Ferredoxin (reduced form 4:2) → 1-hydroxy-2-methyl-2-(E)-butenyl 4-diphosphate + H2O + Ferredoxin (oxidized form 4:2) | cytosol | - | WP_065341644.1 | -
Phosphopantothenate-cysteine ligase | D-4'-Phosphopantothenate + CTP + L-Cysteine → N-((R)-4-Phosphopantothenoyl)-L-cysteine + CDP + H+ + Phosphate | cytosol | 6.3.2.5 | WP_011764871.1 | -